Secondary metabolism > phenolics > p-coumaroyl-CoA biosynthesis > phenylalanine ammonia lyase activity
Cucumis sativus, MapMan bin assignment (MapMan store resource 536)

Identifier: 9.2.1.1
Parent bin: Secondary metabolism > phenolics > p-coumaroyl-CoA biosynthesis
Child terms with annotated genes: Secondary metabolism > phenolics > p-coumaroyl-CoA biosynthesis > phenylalanine ammonia lyase activity > phenylalanine ammonia lyase (PAL) (15); Secondary metabolism > phenolics > p-coumaroyl-CoA biosynthesis > phenylalanine ammonia lyase activity > substrate(PAL) adaptor of regulatory SCF ubiquitin ligase (KFB-PAL) (3); Secondary metabolism > phenolics > p-coumaroyl-CoA biosynthesis > phenylalanine ammonia lyase activity > substrate(PAL) adaptor of regulatory SCF ubiquitin ligase (SAGL1) (2)

Secondary metabolism > phenolics > p-coumaroyl-CoA biosynthesis > phenylalanine ammonia lyase activity > phenylalanine ammonia lyase (PAL) (15):
csav3_6g014060, csav3_6g036550, csav3_6g039720, csav3_4g002300, csav3_4g002310, csav3_6g039710, csav3_1g040750, csav3_4g002330, csav3_6g039680, csav3_6g039670, csav3_4g002290, csav3_6g039700, csav3_6g039690, csav3_6g039660, csav3_4g002320

Secondary metabolism > phenolics > p-coumaroyl-CoA biosynthesis > phenylalanine ammonia lyase activity > substrate(PAL) adaptor of regulatory SCF ubiquitin ligase (KFB-PAL) (3):
- csav3_3g038520
- csav3_7g005560
- csav3_4g023370

Secondary metabolism > phenolics > p-coumaroyl-CoA biosynthesis > phenylalanine ammonia lyase activity > substrate(PAL) adaptor of regulatory SCF ubiquitin ligase (SAGL1) (2):
csav3_1g029900, csav3_4g023410
